Organism: Magnetospirillum molischianum DSM 120. Proteins placed by automatic annotation (unreviewed entries).

Sub-pathway: D-glyceraldehyde 3-phosphate and beta-D-fructose 6-phosphate from D-ribose 5-phosphate and D-xylulose 5-phosphate (non-oxidative stage)
Step 2 of 3: transaldolase (EC 2.2.1.2). Genes: tal (PHAMO_270296, H8FSW7)
  D-sedoheptulose 7-phosphate + D-glyceraldehyde 3-phosphate = D-erythrose 4-phosphate + beta-D-fructose 6-phosphate [RHEA:17053]

Pathway: pentose phosphate pathway (carbohydrate degradation) in Magnetospirillum molischianum DSM 120.
